L-alanine degradation via dehydrogenase pathway in Paramicrobacterium agarici

Class: Amino-acid degradation. Proteins placed by automatic annotation (unreviewed entries).

Sub-pathway: NH(3) and pyruvate from L-alanine
Step 1 of 1: alanine dehydrogenase (EC 1.4.1.1). Genes: ATJ78_0806 (A0A2A9DSX0), ATJ78_1894 (A0A2A9DYD6)
  L-alanine + NAD(+) + H2O = pyruvate + NH4(+) + NADH + H(+) [RHEA:18405]
